Organism: Inconstantimicrobium porci. Proteins placed by automatic annotation (unreviewed entries).

Sub-pathway: UDP from UMP (UMPK route)
Step 1 of 1: UMP kinase (EC 2.7.4.22). Genes: pyrH (FYJ33_01650, A0A7X2T0H1)
  UMP + ATP = UDP + ADP [RHEA:24400]

Sub-pathway: CTP from UDP
Step 2 of 2: CTP synthase (glutamine hydrolyzing) (EC 6.3.4.2). Genes: pyrG (FYJ33_05800, A0A7X2T0T3)
  UTP + L-glutamine + ATP + H2O = CTP + L-glutamate + ADP + phosphate + 2 H(+) [RHEA:26426]
  UTP + NH4(+) + ATP = CTP + ADP + phosphate + 2 H(+) [RHEA:16597]
  L-glutamine + H2O = L-glutamate + NH4(+) [RHEA:15889]

Pathway: CTP biosynthesis via de novo pathway (pyrimidine metabolism) in Inconstantimicrobium porci.
